MapMan bin: Protein biosynthesis > organelle machinery > plastidial ribosome > plastidial ribosome-associated proteins > ribosome biogenesis factor (RBF1)
Species: Helianthus annuus
Database: MapMan bin assignment (PLAZA 5.0)
Identifier: 17.7.2.3.6
Parent bin: Protein biosynthesis > organelle machinery > plastidial ribosome > plastidial ribosome-associated proteins

Genes assigned to this bin (1):
- HanXRQChr10g0294191
